L-proline biosynthesis in Chryseobacterium scophthalmum

Class: Amino-acid biosynthesis. Proteins placed by automatic annotation (unreviewed entries).

Sub-pathway: L-proline from L-glutamate 5-semialdehyde
Step 1 of 1: pyrroline-5-carboxylate reductase (EC 1.5.1.2). Genes: proC (SAMN05421769_1982, A0A1N6G9Q5)
  L-proline + NADP(+) = (S)-1-pyrroline-5-carboxylate + NADPH + 2 H(+) [RHEA:14109]
  L-proline + NAD(+) = (S)-1-pyrroline-5-carboxylate + NADH + 2 H(+) [RHEA:14105]

Not placed at a step:
Other members. Genes: SAMN05421769_3941 (A0A1N6IZ58)
